One subsystem of EMBL GEMs Rhizobium miluonense HAMBI 2971, a genome-scale metabolic model of Rhizobium miluonense HAMBI 2971: 29 reactions and 7 genes.
The model file names no subsystems; reactions are grouped by the subsystem or pathway that their identifiers have in BiGG, VMH, KEGG or MetaCyc, so a group may be only a fragment of its pathway.

- 3-Methylbutanoic acid [extracellular space] <-> 3-Methylbutanoic acid [periplasm]. 3-methylbutanoic acid transport via diffusion (extracellular to periplasm), encoded by WP_092853298.1 or WP_092855342.1.
- 3-Oxoadipate [extracellular space] <-> 3-Oxoadipate [periplasm]. 3OXOADPt LPAREN ex RPAREN, no gene assigned.
- 4-Hydroxybenzaldehyde [extracellular space] <-> 4-Hydroxybenzaldehyde [periplasm]. 4-hydroxybenzaldehyde transport via diffusion (extracellular to periplasm), encoded by WP_092853298.1 or WP_092855342.1.
- 4-Hydroxybenzoate [extracellular space] <-> 4-Hydroxybenzoate [periplasm]. 4-Hydroxybenzoate transport (extracellular), encoded by WP_092853298.1 or WP_092855342.1.
- Arsenate [extracellular space] <-> Arsenate [periplasm]. Arsenate transporter (extracellular to periplasm), encoded by WP_092853298.1 or WP_092855342.1.
- Butanol [extracellular space] <-> Butanol [periplasm]. Butanol transport via diffusion (extracellular to periplasm), encoded by WP_092853298.1 or WP_092855342.1.
- Benzaldehyde [periplasm] <-> Benzaldehyde [extracellular space]. Benzaldehyde transport via diffusion (Extra-organism to periplasm), encoded by WP_092853298.1 or WP_092855342.1.
- Benzoate [extracellular space] <-> Benzoate [periplasm]. Benzoate transport via diffusion (extracellular to periplasm), encoded by WP_092853298.1 or WP_092855342.1.
- Chromate [extracellular space] <-> Chromate [periplasm]. Cromate transport via diffusion (extracellular to periplasm), encoded by WP_092853298.1 or WP_092855342.1.
- Dodecanoate (n-C12:0) [extracellular space] -> Dodecanoate (n-C12:0) [periplasm]. Fatty acid (dodecanoate) transport via facilitated irreversible diffusion (extracellular to periplasm), encoded by WP_092845047.1.
- Fe-enterobactin [extracellular space] + H+ [periplasm] -> H+ [cytosol] + Fe-enterobactin [periplasm]. Fe-enterobactin transport via ton system (extracellular), no gene assigned.
- Guanine [extracellular space] <-> Guanine [periplasm]. Guanine transport via diffusion (extracellular to periplasm), encoded by WP_092853298.1 or WP_092855342.1.
- Hexadecanoate (n-C16:0) [extracellular space] -> Hexadecanoate (n-C16:0) [periplasm]. Hexadecanoate transport via facilitated irreversible diffusion (extracellular to periplasm), encoded by WP_092845047.1.
- Hexadecenoate (n-C16:1) [extracellular space] -> Hexadecenoate (n-C16:1) [periplasm]. Hexadecenoate transport via facilitated irreversible diffusion (extracellular to periplasm), encoded by WP_092845047.1.
- 4-Hydroxyphenylacetate [extracellular space] <-> 4-Hydroxyphenylacetate [periplasm]. 4-hydroxyphenylacetate transport via diffusion (extracellular to periplasm), encoded by WP_092856391.1.
- KDO(2)-lipid IV(A) [periplasm] -> KDO(2)-lipid IV(A) [extracellular space]. KDO(2)-lipid IV A transport via vector (periplasm to extracellular), no gene assigned.
- Octadecanoate (n-C18:0) [extracellular space] -> Octadecanoate (n-C18:0) [periplasm]. Octadecanoate transport via facilitated irreversible diffusion (extracellular to periplasm), encoded by WP_092845047.1.
- Octadecenoate (n-C18:1) [extracellular space] -> Octadecenoate (n-C18:1) [periplasm]. Octadecenoate (n-C18:1) transport via facilitated irreversible diffusion (extracellular to periplasm), encoded by WP_092845047.1.
- Oxalate [extracellular space] <-> Oxalate [periplasm]. Oxalate:Formate antiporter (extracellular to periplasm), encoded by WP_092853298.1 or WP_092855342.1.
- H+ [periplasm] + Salmochelin-S4-Fe-III [extracellular space] -> H+ [cytosol] + Salmochelin-S4-Fe-III [periplasm]. Salmochelin S4 Fe III transport via ton system extracellular, no gene assigned.
- Toluene [extracellular space] <-> Toluene [periplasm]. Toluene  outer membrane porin transport, encoded by WP_092853298.1 or WP_092855342.1.
- Tetradecanoate (n-C14:0) [extracellular space] -> Tetradecanoate (n-C14:0) [periplasm]. Tetradecanoate transport via facilitated irreversible diffusion (extracellular to periplasm), encoded by WP_092845047.1.
- Tetradecenoate (n-C14:1) [extracellular space] -> Tetradecenoate (n-C14:1) [periplasm]. Tetradecenoate transport via facilitated irreversible diffusion (extracellular to periplasm), encoded by WP_092845047.1.
- Uridine [extracellular space] <-> Uridine [periplasm]. Uridine transport via diffusion (extracellular to periplasm), no gene assigned.
- Vanillin [extracellular space] <-> Vanillin [periplasm]. Vanillin transport via diffusion  extracellular to periplasm, no gene assigned.
- Novobiocin [extracellular space] <-> Novobiocin [periplasm]. Novobiocin transport via diffusion (extracellular to periplasm), spontaneous (no gene).
- H+ [periplasm] + Novobiocin [periplasm] -> H+ [cytosol] + Novobiocin [extracellular space]. Novobiocin transport via TolC system, encoded by WP_092848295.1 and WP_092848303.1 and WP_092849341.1.
- Rifampin [extracellular space] <-> Rifampin [periplasm]. Rifampin transport via diffusion (extracellular to periplasm), spontaneous (no gene).
- H+ [periplasm] + Rifampin [periplasm] -> H+ [cytosol] + Rifampin [extracellular space]. Rifampin transport via TolC system, encoded by WP_092848295.1 and WP_092848303.1 and WP_092849341.1.

Subsystem: Transport, Outer Membrane